A pathway in Pan troglodytes.

How the pathway is wired (the order is not curated; it follows the arrows of the diagram):
1. LMNA -> CaaX group (LMNA) (transcription/translation)
2. CaaX group (LMNA) is converted to CaaX group (LMNA) (catalysed by FNTA; this step cleaves aaX)
3. CaaX group (LMNA) is converted to (C, LMNA) (catalysed by ZMPSTE24)
4. (C, LMNA) is converted to (LMNA, C) (catalysed by ICMT)
5. (LMNA, C) is converted to LMNA (catalysed by ZMPSTE24; this step cleaves 15 amino acids (C))
6. LMNA leads to LMNA [nucleus]
7. Null mutations inhibits ZMPSTE24
8. LMNA is converted to Restrictive dermopathy (dashed line)
9. LMNA is converted to LMNA
10. CTNNB1 -- CTNNB1 (catalysed by GSK3B)
11. CTNNB1 is converted to CTNNB1
12. CTNNB1 is converted to 26S proteasome degradation
13. LMNA stimulates (TLE1, HES1, HES5)
14. LMNA is converted to [Progeria]
15. LMNA stimulates SPP1
16. (TLE1, HES1, HES5) stimulates [Notch signaling]
17. [Wnt signaling] -- [Wnt signaling]
18. Impaired expansion / differentiation of WAT is converted to Familial partial lipodystrophy (dashed line)
19. [Wnt signaling] inhibits (GSK3B, CSNK1A1, CTNNB1, CSNK1A1L, APC, AXIN1) (PMID 23016862)
20. [Wnt signaling] inhibits CEBPA
21. [Wnt signaling] inhibits PPARG
22. CEBPA leads to PPARG + Adipocyte genes
23. PPARG leads to CEBPA (catalysed by (CEBPD, CEBPB))
24. PPARG inhibits LEF1:TCF7:CTNNB1 complex
25. LEF1:TCF7:CTNNB1 complex is converted to Wnt target genes
26. Wnt target genes inhibits Adipocyte genes
27. SPP1 stimulates RUNX2
28. SPP1 inhibits (CEBPD, CEBPB)
29. RUNX2 is converted to High bone turnover
30. Adipogenic stimuli inhibits [Wnt signaling] (dashed line)
31. Adipogenic stimuli inhibits Preadipogenic genes (dashed line)
32. Adipogenic stimuli stimulates (CEBPD, CEBPB) (dashed line)
33. SREBF1 is converted to SREBF1
34. [SREBP signaling] is converted to (ptr-mir-33b (MIR33B), SREBF1)
35. ptr-mir-33b (MIR33B) leads to ptr-mir-33b (MIR33B)
36. PPARG -> PPARG (transcription/translation) (inhibited by (SREBF1, LMNA))
37. EMD -> EMD (transcription/translation)
38. EMD leads to CTNNB1:EMD complex
39. AGO2:TARBP2:DICER1:ptr-mir-33b (MIR33B) complex stimulates CEBPA (this step stimulates (SLC2A4, ADIPOQ, CCND1, CDK6, HMGA2); this step stimulates PPARG; Is down regulated following overexpression of MIR33B; PMID 26830228)
40. WNT10B inhibits CEBPA
41. WNT10B inhibits PPARG
42. MIRLET7B stimulates HMGA2

Also drawn, without a connecting line: EMD [nucleus]; TOR1AIP1 [nucleus]; TCF7L2; TCF7L1

Members (37): SLC2A4, ADIPOQ, MIRLET7B, CCND1, PPARG, CEBPD, CEBPB, CEBPA, WNT10B, GSK3B, CSNK1A1, CTNNB1, CSNK1A1L, APC, AXIN1, LEF1, TCF7, TCF7L2, TCF7L1, ZMPSTE24, LMNA, ICMT, FNTA, SREBF1, MIR33B, CDK6, AGO2, TARBP2, HMGA2, DICER1, SPP1, RUNX2, TLE1, HES1, HES5, EMD, TOR1AIP1

Compounds: C (CHEBI:17376)

This is the pathway: Influence of laminopathies on Wnt signaling
Organism: Pan troglodytes. WikiPathways WP4844.
This pathway was inferred from Homo sapiens pathway WP4844.gpml (WP4844_r142099) with a 94.0% conversion rate.
Classified as: Wnt signaling pathway; osteoblast; disease pathway; myoblast; fat cell; mesenchymal stem cell; progeria

This pathway represents the different molecular interactions that may occur following the dis-regulation of signaling pathways in adipocyte differentiation and proliferation.  That may result in the abnormal distribution of white adipose tissue, leading to the onset of lipodystrophic syndromes.  This laminopathic pathway stems from mutations mainly occurring in the LMNA gene, and can be associated with the onset of other laminopathic syndromes due to a malfunction in the lamin A processing pathway.  Other laminopathic diseases are associated with LMNA mutations, thus this pathway represents the overlapping interactions in such phenotypic diseases.

Linked pathways: Wnt signaling; SREBP signaling; Progeria; Notch signaling
Diagram labels: Legend; Human MSC; Farnesyl group; CH3; Phosphate; Ubiquitin; Process with unknown interacting molecules; Laminopathic signaling; Myoblast; Osteoblast; Preadipocytes; Nucleus; Adipocytes; Co-localization; + feedback; RISC complex
Notes on components:
- SLC2A4: GLUT4- associated with noninsulin diabetes mellitus
- ADIPOQ: glucose regulation and fatty acid oxidation metabolism --> is secreated from adipose tissue. "Adiponectin" originally.
- MIRLET7B: targets HMGA2, decreasing it --> high amounts in mature adipocytes
- [Wnt signaling]: Wnt signaling inhibits protease complex to allow for beta catenin localisation into the nucleus and prevent its degredation
- [Wnt signaling]: Wnt signaling functions as an adipogenic switch. When it is on, adipogenesis is repressed --> in first days of adipogenesis- differentiation is blocked when it is off, adipogenesis is initiated. when disrupted = spontaneous adipogenesis
- [Wnt signaling]: In Wnt signaling absence, myoblasts are reprogrammed to the adipocyte lineage and undergo spontaneous differentiation.
- PPARG: is down regulated following overexpression of miR33B
- CEBPB: activated in early stages of adipogenesis --> activates transcription of PPARG and CEBPA by binding to promoter region in later stages of adipogenesis as are anti mitotic- promote terminal differentiation
- CEBPA: is down regulated following overexpression of miR33B
- WNT10B: upregulation will stimulate wnt signaling to down regulate adipogenesis
- LMNA: Single point mutations = AD-EMD
- ptr-mir-33b (MIR33B): intronic microRNA located within the genes encoding SREBP are transcribed in concert with their host genes and function alongside them to regulate cholesterol/FA and glucose metabolism
- ptr-mir-33b (MIR33B): MIR33b is highly induced upon differentiation of human preadipocytes + SREBP1
- ptr-mir-33b (MIR33B): inhibition of MiR-33b enhances lipid droplet accumilation + its overexpression impaired preadipocyte proliferation + PPARG activation --> may be mediated by targeting HMGA2/CDK6+ others
- ptr-mir-33b (MIR33B): overexpression of miR-33b causes reduced preadipocyte proliferation and impaired differentiation e inhibition of miR-33b enhanced lipid accumulation in differentiating adipocytes
- ptr-mir-33b (MIR33B): negative regulator of adipogenesis, despite being highly upregulated during the later stages of adipocyte differentiation.
- PPARG: Novel F388L mutation is associated with a form of partial lipodystrophy
- LMNA: LMNA heterozygous splicing mutation --> loss of exon 11 results in a truncated pre lamin A - removal of Carboxyl terminal motif - interaction with other proteins - disrupted function
- LMNA: can also result from ZMPSTE24 mutations - premature stop codon - no propper processing of lamin A - can also result from null mutations
- HMGA2: chromatin remodeling factor--> important role in the clonal-expansion phase of adipogenesis - may be able to control critical genes involved in cellular proliferation--> loss of HMGA2 impairs adipocyte differentiation
- HMGA2: overexpression of miR33B caused a significant reduction in HMGA2
- HMGA2: HMGA2 is induced during the clonal-expansion phase of adipogenesis but reduced following terminal differentiation
- EMD: Mutations are linked to X-EMD
Literature for components:
- MIRLET7B: PMID 19324969
- CEBPD: PMID 12006103
- CEBPB: PMID 12006103, 8175923
- WNT10B: PMID 19008118
- SREBF1: PMID 11929849
- ptr-mir-33b (MIR33B): PMID 26830228
- LMNA: PMID 11929849
- PPARG: PMID 12453919
- [SREBP signaling]: PMID 8156598
- LMNA: PMID 15317753
- DICER1: PMID 19342379
- EMD: PMID 10673356
References:
- Christodoulides C et al. (2009) Adipogenesis and WNT signalling Trends Endocrinol Metab. PMID 19008118
- Markiewicz, E et al. (2006) The inner nuclear membrane protein Emerin regulates b-catenin activity by restricting its accumulation in the nucleus The EMBO Journal, 25, 3275-85. PMID 16858403
- Clements, L et al. (2000) Direct Interaction Between Emerin and Lamin A Biochemical and Biophysical Research Communications, 267(3), 709-714. PMID 10673356
- Akiyama, T (2000) Wnt/beta-catenin signaling Cytokine Growth Factor Reviews, 11(4),273-282. PMID 10959075
- Aberle H et al. (1997) beta-catenin is a target for the ubiquitin-proteasome pathway. EMBO J. PMID 9233789
- Sinensky, M et al. (1994) The processing pathway of prelamin A Journal of Cell Science 107, 61-67. PMID 8175923
- Ramji, D. P et al. (2002) CCAAT/enhancer-binding proteins: structure, function and regulation Biochem. J, 365, 561–575. PMID 12006103
- Wang, X et al. (1994) SREBP-1, a membrane-bound transcription factor released by sterol-regulated proteolysis Cell, 77(1), 53-62. PMID 8156598
- Lloyd, D.J et al. (2002) A novel interaction between lamin A and SREBP1: implications for partial lipodystrophy and other laminopathies Human Molecular Genetics, 11(7), 769–777. PMID 11929849
- DE BOER, J et al. (2004) Effects of Wnt Signaling on Proliferation and Differentiation of Human Mesenchymal Stem Cells TISSUE ENGINEERING,10, 3/4. PMID 15165456
- Ross, S. E et al. (2000) Inhibition of Adipogenesis by Wnt Signaling Science, 289(5481), 950-953. PMID 10937998
- Hegele, R. A et al. (2002) PPARG F388L, a Transactivation-Deficient Mutant, in Familial Partial Lipodystrophy Diabetes, 51(12): 3586-3590. PMID 12453919
- Ling, L et al. (2009) Wnt signaling controls the fate of mesenchymal stem cells Gene, 433(1-2), 1-7. PMID 19135507
- Sun, T et al. (2009) MicroRNA let-7 Regulates 3T3-L1 Adipogenesis Molecular Endocrinology, 23(6),925-931. PMID 19324969
- Price, N. L et al. (2016) SREBP-1c/MicroRNA 33b Genomic Loci Control Adipocyte Differentiation Molecular and Cellular Biology, 36(7). PMID 26830228
- Pratt AJ et al. (2009) The RNA-induced silencing complex: a versatile gene-silencing machine. J Biol Chem. PMID 19342379
- Guo, L. G et al. (2014) Transcriptional regulation of adipocyte differentiation: a central role for CCAAT/enhancer-binding protein (C/EBP) β The Journal of Biological Chemistry 290, 755-761. PMID 25451943
- Navarro, C. L et al. (2004) Lamin A and ZMPSTE24 (FACE-1) defects cause nuclear disorganization and identify restrictive dermopathy as a lethal neonatal laminopathy Human Molecular Genetics,13(20), 2493–2503. PMID 15317753
- Voronkov, A et al. (2013) Wnt/beta-Catenin Signaling and Small Molecule Inhibitors Current Pharmaceutical Design,19, 634-664. PMID 23016862